Clusters of the STRING functional association network
Organism: Streptomyces olivochromogenes

Mostly uncharacterized, incl. Sedolisin domain, and Protein of unknown function (DUF1573): KUN49843.1 (Hypothetical protein); KUN49296.1 (Coagulation factor 5/8 type domain-containing protein); KUN49468.1 (Cytosine permease); AQJ27_04210 (TetR family transcriptional regulator); bamB (Hypothetical protein); KUN46524.1 (Hypothetical protein); AQJ27_19710 (Acyltransferase); KUN45170.1 (Peptidase S8); KUN45246.1 (Peptidase S8); KUN45083.1 (Protease); KUN44753.1 (Hypothetical protein); KUN44188.1 (Hypothetical protein); KUN44196.1 (Hypothetical protein); KUN44072.1 (Hypothetical protein); arnT (Glycosyltransferase); KUN42846.1 (Acetyltransferase); KUN41801.1 (Hypothetical protein); KUN41787.1 (Hypothetical protein); KUN41400.1 (MBL fold metallo-hydrolase); KUN41217.1 (ABC transporter); KUN41218.1 (ABC transporter permease); KUN41219.1 (Phosphoesterase); KUN40912.1 (MFS transporter); KUN39691.1 (Phosphodiesterase); KUN39562.1 (Hypothetical protein); KUN38978.1 (Hypothetical protein); pgl-2 (Hypothetical protein); KUN34038.1 (Hypothetical protein); KUN32083.1 (Hypothetical protein)
Mostly uncharacterized, incl. Protein of unknown function (DUF1573), and Alkyl sulfatase activity: KUN49843.1 (Hypothetical protein); KUN49296.1 (Coagulation factor 5/8 type domain-containing protein); AQJ27_04210 (TetR family transcriptional regulator); bamB (Hypothetical protein); AQJ27_19710 (Acyltransferase); KUN45083.1 (Protease); KUN44753.1 (Hypothetical protein); KUN44188.1 (Hypothetical protein); KUN44196.1 (Hypothetical protein); KUN44072.1 (Hypothetical protein); arnT (Glycosyltransferase); KUN42846.1 (Acetyltransferase); KUN41801.1 (Hypothetical protein); KUN41400.1 (MBL fold metallo-hydrolase); KUN40912.1 (MFS transporter); KUN32083.1 (Hypothetical protein)
Mixed, incl. Protein of unknown function (DUF1573), and Sedolisin domain: KUN49843.1 (Hypothetical protein); KUN49296.1 (Coagulation factor 5/8 type domain-containing protein); bamB (Hypothetical protein); KUN45083.1 (Protease); KUN44753.1 (Hypothetical protein); KUN44188.1 (Hypothetical protein); KUN44196.1 (Hypothetical protein); KUN44072.1 (Hypothetical protein); arnT (Glycosyltransferase); KUN40912.1 (MFS transporter); KUN32083.1 (Hypothetical protein)
Mixed, incl. Filamin/ABP280 repeat-like, and Protein glycosylation: bamB (Hypothetical protein); KUN44753.1 (Hypothetical protein); KUN44196.1 (Hypothetical protein); arnT (Glycosyltransferase); KUN40912.1 (MFS transporter)
Mixed, incl. CBM6/CBM35/CBM36-like 1, and Sedolisin domain: KUN49843.1 (Hypothetical protein); KUN49296.1 (Coagulation factor 5/8 type domain-containing protein); KUN45083.1 (Protease); KUN44188.1 (Hypothetical protein); KUN44072.1 (Hypothetical protein)
Mixed, incl. Alkyl sulfatase activity, and PsrA, tetracyclin repressor-like, C-terminal domain: AQJ27_04210 (TetR family transcriptional regulator); AQJ27_19710 (Acyltransferase); KUN42846.1 (Acetyltransferase); KUN41801.1 (Hypothetical protein); KUN41400.1 (MBL fold metallo-hydrolase)
Mixed, incl. Sedolisin domain, and Alkaline-phosphatase-like, core domain superfamily: KUN49468.1 (Cytosine permease); KUN46524.1 (Hypothetical protein); KUN45170.1 (Peptidase S8); KUN45246.1 (Peptidase S8); KUN41787.1 (Hypothetical protein); KUN41217.1 (ABC transporter); KUN41218.1 (ABC transporter permease); KUN41219.1 (Phosphoesterase); KUN39691.1 (Phosphodiesterase); KUN39562.1 (Hypothetical protein); KUN38978.1 (Hypothetical protein); pgl-2 (Hypothetical protein); KUN34038.1 (Hypothetical protein)
Mixed, incl. Purple acid phosphatase-like, and Lactonase, 7-bladed beta propeller: KUN46524.1 (Hypothetical protein); KUN41787.1 (Hypothetical protein); KUN39691.1 (Phosphodiesterase); KUN38978.1 (Hypothetical protein); pgl-2 (Hypothetical protein)
Mixed, incl. VIT family, and Acetoacetate decarboxylase: KUN48302.1 (Hypothetical protein); KUN48226.1 (Acetoacetate decarboxylase); KUN48227.1 (Alcohol dehydrogenase); KUN48228.1 (Amidohydrolase); KUN48229.1 (Amidohydrolase); KUN48230.1 (Hypothetical protein)
Mostly uncharacterized, incl. Receptor, and Homoserine kinase activity: KUN47833.1 (Cupin); KUN47834.1 (MarR family transcriptional regulator); KUN45021.1 (Hypothetical protein); AQJ27_29895 (Molybdenum metabolism regulator); KUN42925.1 (MFS transporter); KUN41427.1 (MarR family transcriptional regulator); KUN41428.1 (Alpha/beta hydrolase); AQJ27_39825 (Protease); KUN38317.1 (Hypothetical protein); KUN38390.1 (Hypothetical protein); KUN37908.1 (Aminoglycoside phosphotransferase); AQJ27_47030 (Nudix hydrolase domain-containing protein); KUN36131.1 (Peptidase S41); KUN36132.1 (ArsR family transcriptional regulator)
Mixed, incl. PUA-like superfamily, and MarR family: AQJ27_29895 (Molybdenum metabolism regulator); KUN41427.1 (MarR family transcriptional regulator); KUN41428.1 (Alpha/beta hydrolase); KUN38317.1 (Hypothetical protein); AQJ27_47030 (Nudix hydrolase domain-containing protein)
Mixed, incl. Receptor, and IclR helix-turn-helix domain: KUN47833.1 (Cupin); KUN47834.1 (MarR family transcriptional regulator); KUN38390.1 (Hypothetical protein); KUN36131.1 (Peptidase S41); KUN36132.1 (ArsR family transcriptional regulator)
Mixed, incl. Carbon fixation, and Oxalate catabolic process: KUN48900.1 (Hypothetical protein); KUN48901.1 (XRE family transcriptional regulator); KUN48902.1 (Dehydratase); KUN48903.1 (Carnitine dehydratase); KUN48904.1 (acyl-CoA dehydrogenase)
Mostly uncharacterized, incl. Phospholipid binding, and Domain of unknown function DUF4440: KUN48587.1 (Hypothetical protein); KUN48477.1 (Serine protease); KUN48478.1 (Hypothetical protein); KUN48495.1 (Hypothetical protein); AQJ27_09065 (Uncharacterized protein); KUN48176.1 (Secreted acid phosphatase); KUN45321.1 (Hypothetical protein); KUN45398.1 (MarR family transcriptional regulator); KUN45399.1 (Hypothetical protein); KUN44306.1 (Hypothetical protein); KUN43527.1 (Hypothetical protein); KUN43528.1 (Hypothetical protein); KUN43529.1 (Hypothetical protein); KUN42376.1 (Isochorismatase); KUN42377.1 (Pyridoxamine 5-phosphate oxidase); KUN37593.1 (TetR family transcriptional regulator)
Mixed, incl. PAP2 superfamily, and Phospholipid binding: KUN48587.1 (Hypothetical protein); KUN48495.1 (Hypothetical protein); KUN45321.1 (Hypothetical protein); KUN44306.1 (Hypothetical protein); KUN42376.1 (Isochorismatase); KUN42377.1 (Pyridoxamine 5-phosphate oxidase); KUN37593.1 (TetR family transcriptional regulator)
alpha-Linolenic acid metabolism, and Rubredoxin-like zinc ribbon domain (DUF35_N): ltp1 (Nonspecific lipid-transfer protein); KUN47741.1 (Lipid-transfer protein); KUN47691.1 (benzoylsuccinyl-CoA thiolase); KUN45025.1 (pimeloyl-CoA synthetase); KUN45028.1 (Hypothetical protein); KUN45035.1 (acetyl-CoA acetyltransferase)
Mixed, incl. Domain of unknown function (DUF305), and HAD superfamily, subfamily IIIB (Acid phosphatase): KUN48477.1 (Serine protease); KUN48478.1 (Hypothetical protein); AQJ27_09065 (Uncharacterized protein); KUN48176.1 (Secreted acid phosphatase); KUN45398.1 (MarR family transcriptional regulator); KUN45399.1 (Hypothetical protein)
Mostly uncharacterized, incl. NTF2-like domain superfamily, and Dimeric alpha-beta barrel: KUN49901.1 (Nitrate reductase); KUN49726.1 (Chitinase); KUN49516.1 (Hypothetical protein); KUN49517.1 (TetR family transcriptional regulator); KUN49574.1 (Hypothetical protein); KUN49663.1 (Ribonuclease inhibitor); KUN49575.1 (Short-chain dehydrogenase); KUN48376.1 (Hypothetical protein); KUN47733.1 (Alginate lyase); KUN47631.1 (Thioesterase); KUN46766.1 (Hypothetical protein); KUN46616.1 (Antibiotic biosynthesis monooxygenase); KUN46124.1 (Hypothetical protein); KUN46125.1 (Peroxidase); KUN46126.1 (Catalase); KUN45960.1 (Dioxygenase); KUN45961.1 (Hypothetical protein); KUN45962.1 (Polyketide cyclase); KUN45695.1 (Hypothetical protein); KUN44639.1 (Hypothetical protein); KUN44265.1 (ArsR family transcriptional regulator); KUN44001.1 (Antibiotic biosynthesis monooxygenase); KUN43858.1 (Hypothetical protein); KUN42939.1 (Hypothetical protein); KUN42751.1 (MarR family transcriptional regulator); KUN42771.1 (TetR family transcriptional regulator); KUN42772.1 (Hypothetical protein); KUN42825.1 (FAD-dependent oxidoreductase); KUN42875.1 (TetR family transcriptional regulator); KUN41759.1 (Transcriptional regulator); KUN41760.1 (Nitrate reductase); KUN41761.1 (Ketosteroid isomerase); KUN41762.1 (Phenylacetaldehyde dehydrogenase); KUN41763.1 (Hypothetical protein); KUN41357.1 (Hypothetical protein); KUN41216.1 (Hypothetical protein); KUN41229.1 (Hypothetical protein); KUN41230.1 (ArsR family transcriptional regulator); AQJ27_40270 (DUF4158 domain-containing protein); KUN40784.1 (Chitosanase); KUN39553.1 (Acetyltransferase); KUN39425.1 (Hypothetical protein); KUN38980.1 (Hypothetical protein); KUN39024.1 (ABC transporter); lepB (Hypothetical protein); KUN35961.1 (Histidine kinase); KUN35212.1 (Peroxidase); KUN34641.1 (TetR family transcriptional regulator); KUN34642.1 (Ketosteroid isomerase); ywfE (Hypothetical protein); paiB (Transcriptional regulator); KUN33568.1 (Hypothetical protein); KUN33569.1 (XRE family transcriptional regulator); KUN33551.1 (Hypothetical protein)
Mostly uncharacterized, incl. NTF2-like domain superfamily, and Cytosine transport: KUN49901.1 (Nitrate reductase); KUN49726.1 (Chitinase); KUN49516.1 (Hypothetical protein); KUN49517.1 (TetR family transcriptional regulator); KUN48376.1 (Hypothetical protein); KUN47733.1 (Alginate lyase); KUN47631.1 (Thioesterase); KUN46766.1 (Hypothetical protein); KUN46616.1 (Antibiotic biosynthesis monooxygenase); KUN46124.1 (Hypothetical protein); KUN46125.1 (Peroxidase); KUN46126.1 (Catalase); KUN45960.1 (Dioxygenase); KUN45961.1 (Hypothetical protein); KUN45962.1 (Polyketide cyclase); KUN45695.1 (Hypothetical protein); KUN44639.1 (Hypothetical protein); KUN44265.1 (ArsR family transcriptional regulator); KUN44001.1 (Antibiotic biosynthesis monooxygenase); KUN43858.1 (Hypothetical protein); KUN42939.1 (Hypothetical protein); KUN42751.1 (MarR family transcriptional regulator); KUN42771.1 (TetR family transcriptional regulator); KUN42772.1 (Hypothetical protein); KUN42825.1 (FAD-dependent oxidoreductase); KUN42875.1 (TetR family transcriptional regulator); KUN41759.1 (Transcriptional regulator); KUN41760.1 (Nitrate reductase); KUN41761.1 (Ketosteroid isomerase); KUN41762.1 (Phenylacetaldehyde dehydrogenase); KUN41763.1 (Hypothetical protein); KUN40784.1 (Chitosanase); KUN39553.1 (Acetyltransferase); KUN39425.1 (Hypothetical protein); KUN35961.1 (Histidine kinase); KUN35212.1 (Peroxidase); KUN34641.1 (TetR family transcriptional regulator); KUN34642.1 (Ketosteroid isomerase); ywfE (Hypothetical protein); paiB (Transcriptional regulator); KUN33568.1 (Hypothetical protein); KUN33569.1 (XRE family transcriptional regulator)
Mostly uncharacterized, incl. Cytosine transport, and Dyp-type peroxidase: KUN49901.1 (Nitrate reductase); KUN49726.1 (Chitinase); KUN48376.1 (Hypothetical protein); KUN47733.1 (Alginate lyase); KUN47631.1 (Thioesterase); KUN46766.1 (Hypothetical protein); KUN46124.1 (Hypothetical protein); KUN46125.1 (Peroxidase); KUN46126.1 (Catalase); KUN44639.1 (Hypothetical protein); KUN44265.1 (ArsR family transcriptional regulator); KUN42939.1 (Hypothetical protein); KUN42825.1 (FAD-dependent oxidoreductase); KUN42875.1 (TetR family transcriptional regulator); KUN41759.1 (Transcriptional regulator); KUN41760.1 (Nitrate reductase); KUN41761.1 (Ketosteroid isomerase); KUN41762.1 (Phenylacetaldehyde dehydrogenase); KUN41763.1 (Hypothetical protein); KUN40784.1 (Chitosanase); KUN39425.1 (Hypothetical protein); KUN35961.1 (Histidine kinase); KUN35212.1 (Peroxidase); ywfE (Hypothetical protein); paiB (Transcriptional regulator); KUN33568.1 (Hypothetical protein); KUN33569.1 (XRE family transcriptional regulator)
Mostly uncharacterized, incl. Cytosine transport, and Dyp-type peroxidase: KUN49901.1 (Nitrate reductase); KUN48376.1 (Hypothetical protein); KUN46766.1 (Hypothetical protein); KUN46124.1 (Hypothetical protein); KUN46125.1 (Peroxidase); KUN46126.1 (Catalase); KUN44639.1 (Hypothetical protein); KUN42939.1 (Hypothetical protein); KUN42825.1 (FAD-dependent oxidoreductase); KUN42875.1 (TetR family transcriptional regulator); KUN41759.1 (Transcriptional regulator); KUN41760.1 (Nitrate reductase); KUN41761.1 (Ketosteroid isomerase); KUN41762.1 (Phenylacetaldehyde dehydrogenase); KUN41763.1 (Hypothetical protein); KUN35961.1 (Histidine kinase); KUN35212.1 (Peroxidase); ywfE (Hypothetical protein); paiB (Transcriptional regulator); KUN33568.1 (Hypothetical protein); KUN33569.1 (XRE family transcriptional regulator)
Mostly uncharacterized, incl. Dyp-type peroxidase, and B3/4 domain: KUN49901.1 (Nitrate reductase); KUN48376.1 (Hypothetical protein); KUN46766.1 (Hypothetical protein); KUN46124.1 (Hypothetical protein); KUN46125.1 (Peroxidase); KUN46126.1 (Catalase); KUN44639.1 (Hypothetical protein); KUN42939.1 (Hypothetical protein); KUN42825.1 (FAD-dependent oxidoreductase); KUN42875.1 (TetR family transcriptional regulator); KUN35961.1 (Histidine kinase); KUN35212.1 (Peroxidase); ywfE (Hypothetical protein); paiB (Transcriptional regulator); KUN33568.1 (Hypothetical protein); KUN33569.1 (XRE family transcriptional regulator)
Mixed, incl. Domain of unknown function (DUF4118), and Flavin-dependent monooxygenase TetX: KUN48376.1 (Hypothetical protein); KUN44639.1 (Hypothetical protein); KUN42939.1 (Hypothetical protein); KUN42825.1 (FAD-dependent oxidoreductase); KUN42875.1 (TetR family transcriptional regulator); KUN35961.1 (Histidine kinase)
Mixed, incl. Dyp-type peroxidase, and Transglutaminase-like superfamily: KUN49901.1 (Nitrate reductase); KUN46766.1 (Hypothetical protein); KUN46124.1 (Hypothetical protein); KUN46125.1 (Peroxidase); KUN46126.1 (Catalase); KUN35212.1 (Peroxidase)
Mixed, incl. Aminobutyraldehyde dehydrogenase, and Cytosine transport: KUN41759.1 (Transcriptional regulator); KUN41760.1 (Nitrate reductase); KUN41761.1 (Ketosteroid isomerase); KUN41762.1 (Phenylacetaldehyde dehydrogenase); KUN41763.1 (Hypothetical protein)
Mixed, incl. Alginate lyase domain, and Glycosyl hydrolase family 46: KUN49726.1 (Chitinase); KUN47733.1 (Alginate lyase); KUN47631.1 (Thioesterase); KUN44265.1 (ArsR family transcriptional regulator); KUN40784.1 (Chitosanase); KUN39425.1 (Hypothetical protein)
Mostly uncharacterized, incl. Truncated hemoglobin, and Cellular response to hypoxia: KUN46616.1 (Antibiotic biosynthesis monooxygenase); KUN45960.1 (Dioxygenase); KUN45961.1 (Hypothetical protein); KUN45962.1 (Polyketide cyclase); KUN45695.1 (Hypothetical protein); KUN43858.1 (Hypothetical protein); KUN42771.1 (TetR family transcriptional regulator); KUN42772.1 (Hypothetical protein); KUN39553.1 (Acetyltransferase); KUN34641.1 (TetR family transcriptional regulator); KUN34642.1 (Ketosteroid isomerase)
Mixed, incl. Cellular response to hypoxia, and Carotenoid oxygenase: KUN45960.1 (Dioxygenase); KUN45961.1 (Hypothetical protein); KUN45962.1 (Polyketide cyclase); KUN45695.1 (Hypothetical protein); KUN43858.1 (Hypothetical protein)
Mostly uncharacterized, incl. Penicillin/GL-7-ACA/AHL acylase, and Methylamine utilisation protein, MauE: KUN49574.1 (Hypothetical protein); KUN49663.1 (Ribonuclease inhibitor); KUN49575.1 (Short-chain dehydrogenase); KUN41357.1 (Hypothetical protein); KUN41216.1 (Hypothetical protein); KUN41229.1 (Hypothetical protein); KUN41230.1 (ArsR family transcriptional regulator); AQJ27_40270 (DUF4158 domain-containing protein); KUN38980.1 (Hypothetical protein); KUN39024.1 (ABC transporter); lepB (Hypothetical protein); KUN33551.1 (Hypothetical protein)
Mixed, incl. Methylamine utilisation protein, MauE, and Peptidase S24-like: KUN49574.1 (Hypothetical protein); KUN49663.1 (Ribonuclease inhibitor); KUN49575.1 (Short-chain dehydrogenase); KUN38980.1 (Hypothetical protein); KUN39024.1 (ABC transporter); lepB (Hypothetical protein); KUN33551.1 (Hypothetical protein)
Mixed, incl. Penicillin/GL-7-ACA/AHL acylase, and Serine aminopeptidase, S33: KUN41357.1 (Hypothetical protein); KUN41216.1 (Hypothetical protein); KUN41229.1 (Hypothetical protein); KUN41230.1 (ArsR family transcriptional regulator); AQJ27_40270 (DUF4158 domain-containing protein)
Mostly uncharacterized, incl. Polyketide synthesis cyclase, and Mannose-6-phosphate isomerase: KUN49438.1 (Polyketide synthase); KUN49439.1 (Polyketide cyclase); KUN49440.1 (Curamycin polyketide synthase); KUN49443.1 (Protein in whiE locus); KUN49444.1 (Protein in whiE locus); KUN49445.1 (Monooxygenase); KUN48377.1 (Hypothetical protein); KUN46760.1 (Amino acid permease); KUN46761.1 (Hypothetical protein); KUN46762.1 (Sortase); KUN43282.1 (Hypothetical protein)
Mixed, incl. Polyketide synthesis cyclase, and Mannose-6-phosphate isomerase: KUN49438.1 (Polyketide synthase); KUN49439.1 (Polyketide cyclase); KUN49440.1 (Curamycin polyketide synthase); KUN49443.1 (Protein in whiE locus); KUN49444.1 (Protein in whiE locus)
Mixed, incl. Peptidase M48, and Penicillinase repressor: KUN49329.1 (Hypothetical protein); KUN48949.1 (Hypothetical protein); KUN48673.1 (Hypothetical protein); KUN48674.1 (Peptidase M48 Ste24p); KUN48675.1 (CopY family transcriptional regulator); KUN48676.1 (Hypothetical protein); KUN48677.1 (Hypothetical protein); KUN48678.1 (Two-component system response regulator); KUN48679.1 (Histidine kinase); KUN48681.1 (Hypothetical protein); KUN48682.1 (Hypothetical protein); KUN48683.1 (CopY family transcriptional regulator); KUN48684.1 (Peptidase M48); KUN46764.1 (CopY family transcriptional regulator); KUN46765.1 (Hypothetical protein); KUN45347.1 (Hypothetical protein); KUN45602.1 (DNA-binding transcriptional regulator); KUN45243.1 (AraC family transcriptional regulator); KUN45244.1 (Hypothetical protein); KUN44520.1 (Hypothetical protein); KUN44637.1 (Hypothetical protein); KUN44670.1 (Deazaflavin-dependent nitroreductase); KUN44671.1 (TetR family transcriptional regulator); KUN44257.1 (Hypothetical protein); KUN43874.1 (Hypothetical protein); KUN44158.1 (Hypothetical protein); KUN43718.1 (Hypothetical protein); KUN43719.1 (Hypothetical protein); inlI (Hypothetical protein); KUN43495.1 (Aminoglycoside phosphotransferase); KUN42745.1 (Extradiol dioxygenase); KUN42746.1 (Phosphoesterase); KUN42747.1 (Sodium-dependent transporter); yeaK_1 (Hypothetical protein); KUN39669.1 (Permease); KUN39670.1 (LysR family transcriptional regulator); KUN38319.1 (TetR family transcriptional regulator); KUN35334.1 (Hypothetical protein); KUN32871.1 (Hypothetical protein); KUN31271.1 (Extradiol dioxygenase)
Mixed, incl. Peptidase M48, and Penicillinase repressor: KUN49329.1 (Hypothetical protein); KUN48949.1 (Hypothetical protein); KUN48673.1 (Hypothetical protein); KUN48674.1 (Peptidase M48 Ste24p); KUN48675.1 (CopY family transcriptional regulator); KUN48676.1 (Hypothetical protein); KUN48677.1 (Hypothetical protein); KUN48678.1 (Two-component system response regulator); KUN48679.1 (Histidine kinase); KUN48681.1 (Hypothetical protein); KUN48682.1 (Hypothetical protein); KUN48683.1 (CopY family transcriptional regulator); KUN48684.1 (Peptidase M48); KUN46764.1 (CopY family transcriptional regulator); KUN46765.1 (Hypothetical protein); KUN45347.1 (Hypothetical protein); KUN45602.1 (DNA-binding transcriptional regulator); KUN44637.1 (Hypothetical protein); KUN44670.1 (Deazaflavin-dependent nitroreductase); KUN44671.1 (TetR family transcriptional regulator); KUN44257.1 (Hypothetical protein); KUN42745.1 (Extradiol dioxygenase); KUN42746.1 (Phosphoesterase); KUN42747.1 (Sodium-dependent transporter); KUN35334.1 (Hypothetical protein)
Mixed, incl. Peptidase M48, and Penicillinase repressor: KUN49329.1 (Hypothetical protein); KUN48949.1 (Hypothetical protein); KUN48681.1 (Hypothetical protein); KUN48682.1 (Hypothetical protein); KUN48683.1 (CopY family transcriptional regulator); KUN48684.1 (Peptidase M48); KUN46764.1 (CopY family transcriptional regulator); KUN46765.1 (Hypothetical protein); KUN45347.1 (Hypothetical protein); KUN45602.1 (DNA-binding transcriptional regulator); KUN44637.1 (Hypothetical protein); KUN44670.1 (Deazaflavin-dependent nitroreductase); KUN44671.1 (TetR family transcriptional regulator); KUN44257.1 (Hypothetical protein); KUN35334.1 (Hypothetical protein)
Peptidase M48, and Penicillinase repressor: KUN49329.1 (Hypothetical protein); KUN48949.1 (Hypothetical protein); KUN46764.1 (CopY family transcriptional regulator); KUN46765.1 (Hypothetical protein); KUN44637.1 (Hypothetical protein); KUN44257.1 (Hypothetical protein)
Conserved hypothetical protein CHP03086, and F420H(2)-dependent quinone reductase: KUN45347.1 (Hypothetical protein); KUN45602.1 (DNA-binding transcriptional regulator); KUN44670.1 (Deazaflavin-dependent nitroreductase); KUN44671.1 (TetR family transcriptional regulator); KUN35334.1 (Hypothetical protein)
Mixed, incl. DedA family, and Penicillinase repressor: KUN48673.1 (Hypothetical protein); KUN48674.1 (Peptidase M48 Ste24p); KUN48675.1 (CopY family transcriptional regulator); KUN48676.1 (Hypothetical protein); KUN48677.1 (Hypothetical protein); KUN48678.1 (Two-component system response regulator); KUN48679.1 (Histidine kinase)
Mixed, incl. Acyl-CoA dehydrogenase/oxidase C-terminal, and enoyl-CoA hydratase activity: fabG_3 (Dehydrogenase); KUN43932.1 (acyl-CoA dehydrogenase); KUN43933.1 (acetyl-CoA acetyltransferase); KUN43934.1 (enoyl-CoA hydratase); KUN43935.1 (CoA-transferase); fadD3 (Long-chain fatty acid--CoA ligase); KUN43937.1 (acyl-CoA dehydrogenase); KUN43938.1 (acyl-CoA dehydrogenase); KUN43939.1 (enoyl-CoA hydratase); KUN43941.1 (beta-ketoacyl-ACP reductase); KUN43942.1 (acyl-CoA dehydrogenase); KUN43943.1 (Hypothetical protein)
